# Cell cycle organisation > germline development > embryogenesis > regulatory factor (GEX3)

Organism: Brassica napus
Source: MapMan bin assignment (PLAZA 5.0)

Genes assigned to this bin (2):
- C09p61030
- A10p23040

Identifier: 13.7.4.2
Parent bin: Cell cycle organisation > germline development > embryogenesis
